External stimuli response > pathogen > effector-triggered immunity (ETI) network > TNL-mediated effector-triggered immunity > effector receptor (NLR)
Solanum lycopersicum, MapMan bin assignment (PLAZA 5.0)

Identifier: 26.9.2.1.1
Parent bin: External stimuli response > pathogen > effector-triggered immunity (ETI) network > TNL-mediated effector-triggered immunity

Genes assigned to this bin (29):
- Solyc01g102850.3
- Solyc11g062150.3
- LOC101268751 (TMV resistance protein N-like)
- Solyc12g096880.3
- Solyc01g008800.3
- Solyc07g052770.2
- LOC101248007 (disease resistance protein Roq1-like)
- Solyc01g066020.3
- Bs4 (bacterial spot disease resistance protein 4)
- Solyc02g032200.4
- Solyc01g102880.3
- Solyc01g102840.3
- Solyc11g011080.3
- Solyc05g024360.1
- LOC101248239 (disease resistance protein RUN1)
- LOC101253784 (disease resistance protein RPV1-like)
- Solyc12g097020.2
- LOC101248357 (TMV resistance protein N-like)
- LOC101265700 (uncharacterized LOC101265700)
- Solyc07g055390.1
- LOC101254517 (disease resistance protein Roq1-like)
- LOC138348015 (toll/interleukin-1 receptor-like protein)
- LOC101244988 (TMV resistance protein N-like)
- LOC101245240 (protein PHLOEM PROTEIN 2-LIKE A5)
- Solyc01g113620.3
- LOC101267766 (TMV resistance protein N-like)
- Solyc04g007320.3
- Solyc07g052780.3
- LOC101254091 (disease resistance protein RPV1)
